Calvin cycle in Salipiger pallidus

Class: Carbohydrate biosynthesis. Proteins placed by automatic annotation (unreviewed entries).

Member: fructose-bisphosphate aldolase (EC 4.1.2.13). Genes: GCM10011415_36350 (A0A8J2ZN34)
  beta-D-fructose 1,6-bisphosphate = D-glyceraldehyde 3-phosphate + dihydroxyacetone phosphate [RHEA:14729]
